# ETV7
Organism: Homo sapiens
Modification: phosphorylation
Evidence: text mining, prediction, high-throughput screens or automatic expansion of pathway diagrams; not curated as such by hand; the effect may be indirect
Protein name: Transcription factor ETV7

Proteins and sites reported downstream:
- RPA2: Ser8 [Sparser; PMID 21731742]